UMP biosynthesis via de novo pathway in Salarias fasciatus

Class: Pyrimidine metabolism. Proteins placed by automatic annotation (unreviewed entries).

Sub-pathway: orotate from (S)-dihydroorotate (quinone route)
Step 1 of 1: dihydroorotate dehydrogenase (quinone) (EC 1.3.5.2). Genes: dhodh (A0A672F4S6)
  (S)-dihydroorotate + a quinone = orotate + a quinol [RHEA:30187]

Sub-pathway: UMP from orotate
Step 2 of 2: orotidine-5'-phosphate decarboxylase (EC 4.1.1.23); orotate phosphoribosyltransferase (EC 2.4.2.10). Genes: umps (A0A672IHV6)
  orotidine 5'-phosphate + H(+) = UMP + CO2 [RHEA:11596]
  orotidine 5'-phosphate + diphosphate = orotate + 5-phospho-alpha-D-ribose 1-diphosphate [RHEA:10380]
